UDP-N-acetyl-alpha-D-glucosamine biosynthesis in Amycolatopsis saalfeldensis

Class: Nucleotide-sugar biosynthesis. Proteins placed by automatic annotation (unreviewed entries).

Sub-pathway: UDP-N-acetyl-alpha-D-glucosamine from N-acetyl-alpha-D-glucosamine 1-phosphate
Step 1 of 1: UDP-N-acetylglucosamine diphosphorylase (EC 2.7.7.23); glucosamine-1-phosphate N-acetyltransferase (EC 2.3.1.157). Genes: glmU (SAMN04489732_101836, A0A1H8RK34)
  N-acetyl-alpha-D-glucosamine 1-phosphate + UTP + H(+) = UDP-N-acetyl-alpha-D-glucosamine + diphosphate [RHEA:13509]
  alpha-D-glucosamine 1-phosphate + acetyl-CoA = N-acetyl-alpha-D-glucosamine 1-phosphate + CoA + H(+) [RHEA:13725]
